Organism: Adlercreutzia equolifaciens subsp. celatus DSM 18785. Proteins placed by automatic annotation (unreviewed entries).

Sub-pathway: 1,4-dihydroxy-2-naphthoate from chorismate
Step 2 of 7: 2-succinyl-5-enolpyruvyl-6-hydroxy-3-cyclohexene-1-carboxylic-acid synthase (EC 2.2.1.9). Genes: menD (DMP10_00190, A0A3N0AYS2)
  isochorismate + 2-oxoglutarate + H(+) = 5-enolpyruvoyl-6-hydroxy-2-succinyl-cyclohex-3-ene-1-carboxylate + CO2 [RHEA:25593]
Step 6 of 7: 1,4-dihydroxy-2-naphthoyl-CoA synthase (EC 4.1.3.36). Genes: menB (DMP10_02515, A0A3N0AX50)
  2-succinylbenzoyl-CoA + H(+) = 1,4-dihydroxy-2-naphthoyl-CoA + H2O [RHEA:26562]

Not placed at a step:
Other members. Genes: DMP10_02510 (A0A3N0AWM6)

Pathway: 1,4-dihydroxy-2-naphthoate biosynthesis (quinol/quinone metabolism) in Adlercreutzia equolifaciens subsp. celatus DSM 18785.
